Organism: Gossypium hirsutum
Source: MapMan bin assignment (PLAZA 5.0)

Genes assigned to this bin (2):
- Gohir.A05G003500
- Gohir.D05G003900

MapMan bin: Protein biosynthesis > ribosome biogenesis > rRNA biosynthesis > rRNA transcription > rDNA transcriptional regulator (NOF1)
Identifier: 17.1.1.1.2
Parent bin: Protein biosynthesis > ribosome biogenesis > rRNA biosynthesis > rRNA transcription
